PpGpp biosynthesis in Corynebacterium glyciniphilum AJ 3170

Class: Purine metabolism. Proteins placed by automatic annotation (unreviewed entries).

Sub-pathway: ppGpp from GTP
Step 1 of 2: GTP diphosphokinase (EC 2.7.6.5). Genes: relA (CGLY_08190, X5DLT7)
  GTP + ATP = guanosine 3'-diphosphate 5'-triphosphate + AMP [RHEA:22088]
